S-adenosylmethioninamine biosynthesis in Phaeobacter gallaeciensis

Class: Amine and polyamine biosynthesis. Proteins placed by automatic annotation (unreviewed entries).

Sub-pathway: S-adenosylmethioninamine from S-adenosyl-L-methionine
Step 1 of 1: adenosylmethionine decarboxylase (EC 4.1.1.50). Genes: speD,AMD1 (JL2886_00076, A0A1B0ZLH8)
  S-adenosyl-L-methionine + H(+) = S-adenosyl 3-(methylsulfanyl)propylamine + CO2 [RHEA:15981]
